One subsystem of EMBL GEMs Rubripirellula obstinata CECT 8602, a genome-scale metabolic model of Rubripirellula obstinata CECT 8602: 23 reactions and 38 genes.
The model file names no subsystems; reactions are grouped by the subsystem or pathway that their identifiers have in BiGG, VMH, KEGG or MetaCyc, so a group may be only a fragment of its pathway.

reaction | equation | compartment | EC | gene rule | PMID
Alcohol dehydrogenase (ethanol, NADP) | Ethanol + NADP+ ⇌ Acetaldehyde + H+ + NADPH | cytosol | 1.1.1.1, 1.1.1.184, 1.1.1.2 | WP_068265083.1 or WP_068265100.1 | -
Enolase | D-Glycerate 2-phosphate ⇌ H2O + Phosphoenolpyruvate | cytosol | 4.2.1.11 | WP_068264613.1 | -
Pyruvate kinase | ADP + H+ + Phosphoenolpyruvate → ATP + Pyruvate | cytosol | 2.7.1.40 | WP_068258254.1 or WP_068259473.1 or WP_068266510.1 | -
L-lactate dehydrogenase | L-Lactate + NAD+ ⇌ H+ + NADH + Pyruvate | cytosol | 1.1.1.27 | WP_068262238.1 | -
Pyruvate dehydrogenase | CoA + NAD+ + Pyruvate → Acetyl-CoA + CO2 + NADH | cytosol | 2.3.1.12 | (WP_068262557.1 and WP_068266917.1 and WP_068266918.1) or (WP_068264891.1 and WP_068266917.1 and WP_068266918.1) | -
Pyruvate-ferredoxin oxidoreductase | CoA + Pyruvate + 2 Oxidized ferredoxin → Acetyl-CoA + CO2 + H+ + 2 Reduced ferredoxin | cytosol | 1.2.7.1, 1.2.7.11 | - | -
Glucose-1-phosphatase | D-Glucose 1-phosphate + H2O → D-Glucose + Phosphate | periplasm | 3.1.3.10 | WP_068267027.1 | -
Glycine-cleavage complex | NAD+ + Dihydrolipolprotein → H+ + NADH + Lipoylprotein | cytosol | 1.8.1.4 | WP_068260925.1 or WP_068262557.1 | -
Hexokinase (D-glucose:ATP) | ATP + D-Glucose → ADP + D-Glucose 6-phosphate + H+ | cytosol | 2.7.1.2 | WP_068258096.1 or WP_068260803.1 or WP_068262364.1 or WP_068264583.1 | -
Glucose-6-phosphate isomerase | D-Glucose 6-phosphate ⇌ D-Fructose 6-phosphate | cytosol | 5.3.1.9 | WP_068258271.1 or WP_068262440.1 | -
Phosphofructokinase | ATP + D-Fructose 6-phosphate → ADP + D-Fructose 1,6-bisphosphate + H+ | cytosol | 2.7.1.11 | WP_068267220.1 | -
Fructose-bisphosphate aldolase | D-Fructose 1,6-bisphosphate ⇌ Dihydroxyacetone phosphate + Glyceraldehyde 3-phosphate | cytosol | 4.1.2.13 | WP_068264572.1 | -
Triose-phosphate isomerase | Dihydroxyacetone phosphate ⇌ Glyceraldehyde 3-phosphate | cytosol | 5.3.1.1 | WP_068263375.1 or WP_068264069.1 | -
Glyceraldehyde-3-phosphate dehydrogenase | Glyceraldehyde 3-phosphate + NAD+ + Phosphate ⇌ 3-Phospho-D-glyceroyl phosphate + H+ + NADH | cytosol | 1.2.1.59 | WP_084422929.1 | -
Phosphoglycerate kinase | 3-Phospho-D-glycerate + ATP ⇌ 3-Phospho-D-glyceroyl phosphate + ADP | cytosol | 2.7.2.3 | WP_068264069.1 | -
Fructose-bisphosphatase | D-Fructose 1,6-bisphosphate + H2O → D-Fructose 6-phosphate + Phosphate | cytosol | 3.1.3.11 | WP_068257947.1 | -
Phosphofructokinase (ppi-dependent | D-Fructose 6-phosphate + Diphosphate → D-Fructose 1,6-bisphosphate + H+ + Phosphate | cytosol | 2.7.1.90 | WP_068257893.1 | -
Phosphoglycerate mutase | D-Glycerate 2-phosphate ⇌ 3-Phospho-D-glycerate | cytosol | 5.4.2.12 | WP_068258659.1 or WP_068260510.1 or WP_068261319.1 or WP_068262310.1 or WP_068262437.1 | -
1,4-alpha-glucan branching enzyme (glycogen -> bglycogen) | Glycogen → Branching glycogen | cytosol | 2.4.1.18 | WP_068263248.1 or WP_084422334.1 | -
Glycogen phosphorylase | Branching glycogen + Phosphate → D-Glucose 1-phosphate | cytosol | 2.4.1.1 | - | -
Glucose-1-phosphate adenylyltransferase | ATP + D-Glucose 1-phosphate + H+ → ADPglucose + Diphosphate | cytosol | 2.7.7.27 | WP_068266042.1 or WP_068266997.1 or WP_068267027.1 | -
Glycogen synthase (ADPGlc) | ADPglucose → ADP + Glycogen + H+ | cytosol | 2.4.1.21 | WP_068263333.1 or WP_084422684.1 | -
Glycogen phosphorylase | Glycogen + Phosphate → D-Glucose 1-phosphate | cytosol | - | WP_068263248.1 or WP_068267257.1 | -

Genes: WP_068265083.1, WP_068265100.1, WP_068264613.1, WP_068264572.1, WP_068257947.1, WP_068267027.1, WP_084422929.1, WP_068260925.1, WP_068262557.1, WP_068263248.1, WP_084422334.1, WP_068267257.1, WP_068263333.1, WP_084422684.1, WP_068266042.1, WP_068266997.1, WP_068258096.1, WP_068260803.1, WP_068262364.1, WP_068264583.1, WP_068262238.1, WP_068266917.1, WP_068266918.1, WP_068264891.1, WP_068267220.1, WP_068257893.1, WP_068258271.1, WP_068262440.1, WP_068264069.1, WP_068258659.1, WP_068260510.1, WP_068261319.1, WP_068262310.1, WP_068262437.1, WP_068258254.1, WP_068259473.1, WP_068266510.1, WP_068263375.1

Subsystem: Glycolysis / Gluconeogenesis